Glutathione biosynthesis in Rubrimonas cliftonensis

Class: Sulfur metabolism. Proteins placed by automatic annotation (unreviewed entries).

Sub-pathway: glutathione from L-cysteine and L-glutamate
Step 2 of 2: glutathione synthase (EC 6.3.2.3). Genes: gshB (SAMN05444370_10280, A0A1H3WQR2)
  gamma-L-glutamyl-L-cysteine + glycine + ATP = glutathione + ADP + phosphate + H(+) [RHEA:13557]
